Organism: Arenimonas metalli CF5-1. Proteins placed by automatic annotation (unreviewed entries).

Sub-pathway: L-glutamate from L-proline
Step 2 of 2: L-glutamate gamma-semialdehyde dehydrogenase (EC 1.2.1.88); proline dehydrogenase (EC 1.5.5.2). Genes: N787_06970 (A0A091B9J5)
  L-glutamate 5-semialdehyde + NAD(+) + H2O = L-glutamate + NADH + 2 H(+) [RHEA:30235]
  L-proline + a quinone = (S)-1-pyrroline-5-carboxylate + a quinol + H(+) [RHEA:23784]

Pathway: L-proline degradation into L-glutamate (amino-acid degradation) in Arenimonas metalli CF5-1.
